Organism: Oryza sativa ssp. japonica
Source: MapMan bin assignment (PLAZA 5.0)

Genes assigned to this bin (1):
- LOC4332864 (beta-adaptin-like protein C)

MapMan bin: Vesicle trafficking > post-Golgi trafficking > clathrin coated vesicle (CCV) machinery > AP-1 trans-Golgi network cargo adaptor complex > large subunit beta (AP1/2B)
Identifier: 22.3.1.2.2
Parent bin: Vesicle trafficking > post-Golgi trafficking > clathrin coated vesicle (CCV) machinery > AP-1 trans-Golgi network cargo adaptor complex
